Organism: Mycobacterium shinjukuense. Proteins placed by automatic annotation (unreviewed entries).

Sub-pathway: L-threonine from L-aspartate
Step 1 of 5: aspartate kinase (EC 2.7.2.4). Genes: ask (MSHI_36990, A0A7I7MWB5)
  L-aspartate + ATP = 4-phospho-L-aspartate + ADP [RHEA:23776]
Step 2 of 5: aspartate-semialdehyde dehydrogenase (EC 1.2.1.11). Genes: asd (MSHI_37000, A0A7I7MU38)
  L-aspartate 4-semialdehyde + phosphate + NADP(+) = 4-phospho-L-aspartate + NADPH + H(+) [RHEA:24284]
Step 3 of 5: homoserine dehydrogenase (EC 1.1.1.3). Genes: hom (MSHI_05190, A0A7I7MM71)
  L-homoserine + NAD(+) = L-aspartate 4-semialdehyde + NADH + H(+) [RHEA:15757]
  L-homoserine + NADP(+) = L-aspartate 4-semialdehyde + NADPH + H(+) [RHEA:15761]
Step 4 of 5: homoserine kinase (EC 2.7.1.39). Genes: thrB (MSHI_05210, A0A7I7MKE1)
  L-homoserine + ATP = O-phospho-L-homoserine + ADP + H(+) [RHEA:13985]
Step 5 of 5: threonine synthase (EC 4.2.3.1). Genes: thrC (MSHI_05200, A0A7I7MJV8)
  O-phospho-L-homoserine + H2O = L-threonine + phosphate [RHEA:10840]

Pathway: L-threonine biosynthesis (amino-acid biosynthesis) in Mycobacterium shinjukuense.
